# Dnajc6
Organism: Rattus norvegicus (translated from human by orthology)
Evidence: text mining, prediction, high-throughput screens or automatic expansion of pathway diagrams; not curated as such by hand
Identifier: A0A8I6AMT9

Text-mined or predicted regulation:
- Transcription factors without a cited paper, each regulates transcription of Dnajc6: A0A0G2K331, A0A0G2K7Q3, A0A8I6GBK7, A6HJ62, A6ILF7, A6KCI3, Adnp, Arid3a, Ascl1, B0BMU5, Bmal1, Fosl1, Gata1, Hmbox1, Ikzf1, Irf2, Klf1, Maff, Mafg, Meis2, Mxi1, Nfe2, Nfe2l1, Nfe2l2, Nfkb2, Nrif1, Pknox1, Q6MG87, Smad1, Smad4, Sp4, Stat5b, Tead4, Zeb2, Zfp1007l1, Zfp273l-ps1 [ReMap, DoRothEA confidence D]; A0A8I5ZMQ8, E2f4, Egr1, Esr1, Fos, Foxp1, Hnf4a [PAZAR, DoRothEA confidence D]; A6IHU9 [ARACNe-GTEx, PAZAR, DoRothEA confidence D]; A6K7B1, Ep300, Foxa1, Rxra [ENCODE-distal]; Nr2f2, Sox6 [ARACNe-GTEx, ReMap, DoRothEA confidence C]; Prdm14, Tfap2c [HOCOMOCO, PAZAR, DoRothEA confidence C]; Znf24 [JASPAR, ReMap, DoRothEA confidence C]